Glycolysis in Anaeromicropila populeti

Class: Carbohydrate degradation. Proteins placed by automatic annotation (unreviewed entries).

Sub-pathway: D-glyceraldehyde 3-phosphate and glycerone phosphate from D-glucose
Step 2 of 4: glucose-6-phosphate isomerase (EC 5.3.1.9). Genes: pgi (SAMN05661086_03536, A0A1I6LSA4)
  alpha-D-glucose 6-phosphate = beta-D-fructose 6-phosphate [RHEA:11816]
Step 3 of 4: diphosphate--fructose-6-phosphate 1-phosphotransferase (EC 2.7.1.90). Genes: pfp (SAMN05661086_02110, A0A1I6K0B6)
  beta-D-fructose 6-phosphate + diphosphate = beta-D-fructose 1,6-bisphosphate + phosphate + H(+) [RHEA:13613]
Step 3 of 4: 6-phosphofructokinase (EC 2.7.1.11). Genes: pfkA (SAMN05661086_02085, A0A1I6JYD7), pfkA (SAMN05661086_03541, A0A1I6LSN2)
  beta-D-fructose 6-phosphate + ATP = beta-D-fructose 1,6-bisphosphate + ADP + H(+) [RHEA:16109]

Sub-pathway: D-glyceraldehyde 3-phosphate from glycerone phosphate
Step 1 of 1: triose-phosphate isomerase (EC 5.3.1.1). Genes: tpiA (SAMN05661086_00845, A0A1I6IKE4)
  D-glyceraldehyde 3-phosphate = dihydroxyacetone phosphate [RHEA:18585]

Sub-pathway: pyruvate from D-glyceraldehyde 3-phosphate
Step 2 of 5: phosphoglycerate kinase (EC 2.7.2.3). Genes: pgk (SAMN05661086_00846, A0A1I6IKF7)
  (2R)-3-phosphoglycerate + ATP = (2R)-3-phospho-glyceroyl phosphate + ADP [RHEA:14801]
Step 3 of 5: phosphoglycerate mutase (2,3-diphosphoglycerate-dependent) (EC 5.4.2.11); phosphoglycerate mutase (2,3-diphosphoglycerate-independent) (EC 5.4.2.12). Genes: gpmI (SAMN05661086_00844, A0A1I6IKD4)
  (2R)-2-phosphoglycerate = (2R)-3-phosphoglycerate [RHEA:15901]
Step 4 of 5: phosphopyruvate hydratase (EC 4.2.1.11). Genes: eno (SAMN05661086_01039, A0A1I6IQS9)
  (2R)-2-phosphoglycerate = phosphoenolpyruvate + H2O [RHEA:10164]
Step 5 of 5: pyruvate kinase (EC 2.7.1.40). Genes: SAMN05661086_02577 (A0A1I6KQG6)
  pyruvate + ATP = phosphoenolpyruvate + ADP + H(+) [RHEA:18157]
